Organism: Trichoderma atroviride IMI 206040. Proteins placed by automatic annotation (unreviewed entries).

Other members. Genes: TRIATDRAFT_316966 (G9NR13), TRIATDRAFT_142194 (G9NR15)

Pathway: biotin biosynthesis (cofactor biosynthesis) in Trichoderma atroviride IMI 206040.
